Pathway: Integrated stress response (ISR) signaling pathway - Ilyobacter polytropus
KEGG pathway ipo04156
Organism: Ilyobacter polytropus (Prokaryotes > Bacteria > Fusobacteriota > Ilyobacter)
Derived from the reference map by orthology, which does not show that the pathway is active here.
Class: Cellular Processes > Cell growth and death

## Genes
Ilyop_1234: Heat shock protein Hsp90 [K04079]
Ilyop_R0007: tRNA-Met [K14230]
Ilyop_R0008: tRNA-Met [K14230]
Ilyop_R0060: tRNA-Met [K14230]
Ilyop_R0064: tRNA-Met [K14230]
Ilyop_R0094: tRNA-Met [K14230]
Ilyop_R0095: tRNA-Met [K14230]
Ilyop_1677: chaperone protein DnaK [K04043]
Ilyop_1370: chaperonin GroEL [K04077; EC 5.6.1.7]
